Glutathione conjugation

Organism: Schizosaccharomyces pombe
Source: Reactome R-SPO-156590; GO: glutathione derivative biosynthetic process (GO:1901687)

Inferred computationally, by protein orthology, from the curated human pathway; names of forms and residue numbers follow that pathway's proteins.

Parent pathway: Phase II - Conjugation of compounds
Child pathways:
- Glutathione synthesis and recycling

Steps:

1. AKR1A1 oxidises BaPtDHD to BaP-7,8-dione
BaPtDHD + NADP+ => BaP-7,8-dione + NADPH
Location: cytosol
Enzyme or catalyst: Homologues of AKR1A1, alcohol dehydrogenase (NADP+) activity (EC 1.1.1.2)
Where:
  BaPtDHD = benzo[a]pyrene-cis-7,8-dihydrodiol
  BaP-7,8-dione = benzo[a]pyrene-7,8-dione
  Homologues of AKR1A1 = any of AKR1A1 (SPAC19G12.09), AKR1A1 (SPBC8E4.04), AKR1A1 (SPAC26F1.07)
PMID: 23162467

Members (sub-pathways included) (11): SPAC11D3.15, SPAC19G12.09, SPAC26F1.07, SPBC31F10.03, SPBC8E4.04, SPCC737.06c, dug1, gcs1, ggt1, ggt2, gsa1